Organism: Planotetraspora mira. Proteins placed by automatic annotation (unreviewed entries).

Other members. Genes: Pmi06nite_01000 (A0A8J3X7H2)

Pathway: methylamine degradation (one-carbon metabolism) in Planotetraspora mira.
